Porphyrin and chlorophyll metabolism in Pyrodictium delaneyi
Subsystem of KBase model GCF_001412615.1, a genome-scale metabolic model of Pyrodictium delaneyi. It holds 22 reactions and 11 genes.
The model file names no subsystems; reactions are grouped by the subsystem or pathway that their identifiers have in BiGG, VMH, KEGG or MetaCyc, so a group may be only a fragment of its pathway.

1. 5-aminolevulinate hydro-lyase (adding 5-aminolevulinate and cyclizing; porphobilinogen-forming) (rxn00029_c0), EC 4.2.1.24
   2 5-Aminolevulinate -> 2 H2O + H+ + Porphobilinogen  (cytosol)
   Genes: hemB
   KEGG R00036

2. porphobilinogen:(4-[2-carboxyethyl]-3-[carboxymethyl]pyrrol-2-yl)methyltransferase (hydrolysing) (rxn00060_c0), EC 2.5.1.61, 4.3.1.8
   H2O + 4 Porphobilinogen -> 4 NH3 + Hydroxymethylbilane  (cytosol)
   Genes: hemC
   KEGG R00084

3. Hydroxymethylbilane hydro-lyase(cyclizing) (rxn02264_c0), EC 4.2.1.75
   Hydroxymethylbilane <-> H2O + UroporphyrinogenIII  (cytosol)
   Genes: Pyrde_RS07920
   KEGG R03165

4. Uroporphyrinogen-III carboxy-lyase (rxn02288_c0), EC 4.1.1.37
   4 H+ + UroporphyrinogenIII -> 4 CO2 + CoproporphyrinogenIII  (cytosol)
   KEGG R03197

5. coproporphyrinogen-III:S-adenosyl-L-methionine oxidoreductase(decarboxylating) (rxn04704_c0), EC 1.3.98.3, 1.3.99.22
   2 S-Adenosyl-L-methionine + CoproporphyrinogenIII <-> 2 CO2 + 2 L-Methionine + ProtoporphyrinogenIX + 2 5'-Deoxyadenosine  (cytosol)
   Genes: Pyrde_RS04275
   KEGG R06895

6. Protoporphyrinogen-IX:oxygen oxidoreductase (rxn02304_c0), EC 1.3.3.4
   3 O2 + 2 ProtoporphyrinogenIX -> 6 H2O + 2 Protoporphyrin  (cytosol)
   KEGG R03222

7. protoheme ferro-lyase (protoporphyrin-forming) (rxn00224_c0), EC 4.99.1.1
   Protoporphyrin + Fe2+ -> Heme + 2 H+  (cytosol)
   KEGG R00310

8. protoheme IX farnesyltransferase (rxn08707_c0), EC 2.5.1.-
   H2O + Heme + Farnesyldiphosphate <-> PPi + H+ + hemeO  (cytosol)
   Genes: cyoE
   KEGG R07411

9. L-threonine-O-3-phosphate carboxy-lyase (rxn04385_c0), EC 4.1.1.81
   H+ + L-Threonine phosphate -> CO2 + (R)-1-Aminopropan-2-yl phosphate  (cytosol)
   Genes: Pyrde_RS07555
   KEGG R06530

10. adenosylcobyric acid:(R)-1-aminopropan-2-yl phosphate ligase (rxn04384_c0), EC 6.3.1.10
   ATP + (R)-1-Aminopropan-2-yl phosphate + Adenosylcobyric acid <-> ADP + Phosphate + H+ + Adenosyl cobinamide phosphate  (cytosol)
   Genes: Pyrde_RS07545
   KEGG R06529

11. Adenosyl cobinamide phosphate guanyltransferase (rxn03537_c0), EC 2.7.7.62
   GTP + Adenosyl cobinamide phosphate -> PPi + H+ + Adenosylcobinamide-GDP  (cytosol)
   KEGG R05222

12. Adenosylcobalamin 5'-phosphate synthase (rxn03538_c0), EC 2.7.8.26
   alpha-Ribazole + Adenosylcobinamide-GDP -> H+ + GMP + Calomide  (cytosol)
   KEGG R05223

13. (S)-4-Amino-5-oxopentanoate 4,5-aminomutase (rxn01629_c0), EC 5.4.3.8
   5-Aminolevulinate <-> L-Glutamate1-semialdehyde  (cytosol)
   Genes: hemL
   KEGG R02272

14. L-glutamate-semialdehyde: NADP+ oxidoreductase(L-glutamyl-tRNA(Glu)-forming) (rxn06591_c0), EC 1.2.1.70
   NADPH + H+ + L-Glutamyl-tRNA-Glu <-> NADP + L-Glutamate1-semialdehyde + tRNA-Glu  (cytosol)
   Genes: hemA
   KEGG R04109

15. L-Glutamate:tRNA(Glu) ligase (AMP-forming) (rxn06937_c0), EC 6.1.1.17, 6.1.1.24
   ATP + L-Glutamate + tRNA-Glu -> PPi + AMP + H+ + L-Glutamyl-tRNA-Glu  (cytosol)
   Genes: Pyrde_RS10190
   KEGG R05578

16. Nicotinate-nucleotide:dimethylbenzimidazole phospho-D-ribosyltransferase (rxn02897_c0), EC 2.4.2.21
   Nicotinate ribonucleotide + Dimethylbenzimidazole <-> H+ + Niacin + alpha-Ribazole 5'-phosphate  (cytosol)
   Genes: cobT
   KEGG R04148

17. alpha-ribazole 5-phosphate phosphatase (rxn03150_c0), EC 3.1.3.73
   H2O + alpha-Ribazole 5'-phosphate -> Phosphate + alpha-Ribazole  (cytosol)
   KEGG R04594

18. adenosylcobyric acid:(R)-1-aminopropan-2-ol ligase (ADP-forming) (rxn05054_c0), EC 6.3.1.10
   ATP + 1-Aminopropan-2-ol + Adenosylcobyric acid <-> ADP + Phosphate + H+ + Adenosyl cobinamide  (cytosol)
   Genes: Pyrde_RS07545
   KEGG R07302

19. Adenosyl cobinamide kinase (rxn03536_c0), EC 2.7.1.156
   ATP + Adenosyl cobinamide -> ADP + H+ + Adenosyl cobinamide phosphate  (cytosol)
   KEGG R05221

20. ATP:cobinamide Cobeta-adenosyltransferase (rxn05029_c0), EC 2.5.1.17
   ATP + H+ + Cobinamide -> Triphosphate + Adenosyl cobinamide  (cytosol)
   KEGG R07268

21. S-Adenosyl-L-methionine:uroporphyrin-III C-methyltransferase (rxn02774_c0), EC 1.3.1.76
   NAD + Precorrin 2 -> NADH + 2 H+ + Sirohydrochlorin  (cytosol)
   KEGG R03947

22. S-Adenosyl-L-methionine:uroporphyrin-III C-methyltransferase (rxn02056_c0), EC 4.99.1.4
   Sirohydrochlorin + Fe2+ -> 2 H+ + Siroheme  (cytosol)
   KEGG R02864

Genes: Pyrde_RS07545, hemC, Pyrde_RS07920, Pyrde_RS10190, hemB, Pyrde_RS07555, hemL, Pyrde_RS04275, cyoE, cobT, hemA